Dnm1l
Organism: Rattus norvegicus (translated from human by orthology)
Evidence: text mining, prediction, high-throughput screens or automatic expansion of pathway diagrams; not curated as such by hand
Identifier: O35303
Protein name: Dynamin-1-like protein

Text-mined or predicted regulation:
1. A6HHY7 acts on Dnm1l [REACH; PMID 22049414, 24412345, 28556983, 32108342, 32312949]
2. A0A8I6B409 acts on Dnm1l [REACH; PMID 25672499, 33804169, 34728782]
3. Calm1 (Calmodulin-1) acts on Dnm1l [REACH; PMID 25672499, 33804169, 34728782]
4. Calm2 acts on Dnm1l [REACH; PMID 25672499, 33804169, 34728782]
5. Calm2-ps2 acts on Dnm1l [REACH; PMID 25672499, 33804169, 34728782]
6. A6HC66 acts on Dnm1l [REACH; PMID 22628570, 29520173]
7. F7EYG9 acts on Dnm1l [REACH, Sparser; PMID 26122121, 33080440]
8. Mfn2 acts on Dnm1l [REACH; PMID 28743390, 29891783]
9. Ralbp1 acts on Dnm1l [REACH; PMID 21822277, 28083595]
10. Rhoa (Transforming protein RhoA) acts on Dnm1l [REACH; PMID 24167410, 29953931]
11. Zfp42 acts on Dnm1l [Sparser; PMID 23939908, 28648983]
12. Zfp42 acts on Dnm1l [Sparser; PMID 23939908, 28648983]
13. A0A0H2UHD3 acts on Dnm1l [REACH; PMID 25920809]
14. A0A8I5Y1A4 acts on Dnm1l [REACH; PMID 32339784]
15. A0A8I5Y614 acts on Dnm1l [REACH; PMID 30258050]
16. A0A8I6G5V3 acts on Dnm1l [REACH; PMID 29452639]
17. A0A8J8XL70 acts on Dnm1l [REACH; PMID 27973457]
18. A6HJQ8 acts on Dnm1l [REACH, Sparser; PMID 33723235]
19. A6HLV7 acts on Dnm1l [REACH; PMID 33895160]
20. A6IH00 acts on Dnm1l [REACH, Sparser; PMID 33596274]
21. A6ISC6 acts on Dnm1l [Sparser; PMID 31242551]
22. Adrm1 (Proteasomal ubiquitin receptor ADRM1) acts on Dnm1l [REACH; PMID 29209146]
23. Atf4 (Cyclic AMP-dependent transcription factor ATF-4) acts on Dnm1l [REACH; PMID 27638049]
24. Cpt1a (Carnitine O-palmitoyltransferase 1, liver isoform) acts on Dnm1l [REACH; PMID 34963686]
25. Cycs (Cytochrome c, somatic) acts on Dnm1l [REACH; PMID 32339784]
26. Cycsl2 acts on Dnm1l [REACH; PMID 32339784]
27. Esr1 acts on Dnm1l [REACH; PMID 32001259]
28. Fut2 acts on Dnm1l [REACH; PMID 27147971]
29. Fyn acts on Dnm1l [REACH; PMID 33409551]
30. Gpbar1 (G protein-coupled bile acid receptor 1) acts on Dnm1l [REACH; PMID 29339725]
31. Gsk3a (Glycogen synthase kinase-3 alpha) acts on Dnm1l [REACH; PMID 30398976]
32. Hgf (Hepatocyte growth factor) acts on Dnm1l [REACH; PMID 31138329]
33. Mapk8 acts on Dnm1l [REACH; PMID 32346136]
34. Mavs (Mitochondrial antiviral-signaling protein) acts on Dnm1l [REACH; PMID 34337844]
35. Mpz (Myelin protein P0) acts on Dnm1l [REACH; PMID 31578315]
36. Nod2 acts on Dnm1l [REACH; PMID 29290987]
37. P4hb (Protein disulfide-isomerase) acts on Dnm1l [REACH; PMID 30158524]
38. Rala (Ras-related protein Ral-A) acts on Dnm1l [REACH; PMID 28083595]
39. Tardbp acts on Dnm1l [REACH; PMID 32760239]
40. Tnfrsf1a acts on Dnm1l [REACH; PMID 27362805]
41. Ulk1 acts on Dnm1l [REACH; PMID 30511961]
42. Ywhag (14-3-3 protein gamma) acts on Dnm1l [Sparser; PMID 23939908]
43. Signalling regulators without a cited paper, each acts on Dnm1l: Dyrk2 [Sparser]
44. A0A0G2JSI8 induces transcription of Dnm1l [ExTRI; PMID 10454563, 21724752]
45. A6HC66 regulates transcription of Dnm1l [ARACNe-GTEx, PAZAR, DoRothEA confidence D; PMID 21447827]
46. Ddit3 induces transcription of Dnm1l [ExTRI; PMID 17726049]
47. Ncoa2 induces transcription of Dnm1l [ExTRI; PMID 10454563]
48. Taf1 induces transcription of Dnm1l [ExTRI; PMID 9388200]
49. Tp53 (Cellular tumor antigen p53) induces transcription of Dnm1l [ExTRI; PMID 17317671]
50. Transcription factors without a cited paper, each regulates transcription of Dnm1l: A0A8I5ZMQ8, E2f4, Ets1, Foxa1, Gata2, Gata3, Tfap2c [PAZAR, DoRothEA confidence D]; A0A8I6AE94 [ARACNe-GTEx, ReMap, DoRothEA confidence C]; A6IYS9 [HOCOMOCO, ReMap, DoRothEA confidence C]; Foxp1 [HOCOMOCO, PAZAR, DoRothEA confidence C]; Spi1 [ENCODE-proximal, PAZAR, DoRothEA confidence D]
51. Phosphorylation at Ser412 by A6IH00 [REACH, Sparser; PMID 33596274]
52. Phosphorylation at Ser574 by Cdk1 [REACH, Sparser; PMID 17301055, 20824657, 25479550, 27726420, 33028809]; Cdk5 [REACH, RLIMS-P, Sparser; PMID 26002103, 33498615]
53. Phosphorylation at Ser617 by Dnm1l [REACH, Sparser; PMID 22511751, 29217195, 29768513, 29981473, 30158524, 33553168, 35087616]; Pink1 [REACH; PMID 32484300, 33546409]; Ralbp1 [REACH; PMID 21822277, 28083595]; A6HC66 [REACH; PMID 22628570, 29520173]; F7EYG9 [REACH, Sparser; PMID 26122121, 33080440]; Calm2 [REACH; PMID 25672499, 34728782]; Calm2-ps2 [REACH; PMID 25672499, 34728782]; A0A8I6B409 [REACH; PMID 25672499, 34728782]; Calm1 [REACH; PMID 25672499, 34728782]; Zfp42 [Sparser; PMID 23939908, 28648983]; Zfp42 [Sparser; PMID 23939908, 28648983]; Gsk3b [REACH; PMID 30337876]; Rock1 [REACH, RLIMS-P; PMID 29654945]; Lrrk2 [REACH; PMID 30022868]; Rala [REACH; PMID 28083595]; Tnfrsf1a [REACH; PMID 27362805]; Adrm1 [REACH; PMID 29209146]; Ulk1 [REACH; PMID 30511961]; P4hb [REACH; PMID 30158524]; Nod2 [REACH; PMID 29290987]; A0A8I5Y614 [REACH; PMID 30258050]; Gpbar1 [REACH; PMID 29339725]; Rhoa [REACH; PMID 29953931]; A0A8I5Y1A4 [REACH; PMID 32339784]; Cycs [REACH; PMID 32339784]; Cycsl2 [REACH; PMID 32339784]; Esr1 [REACH; PMID 32001259]; Mapk8 [REACH; PMID 32346136]; Fyn [REACH; PMID 33409551]; A6HJQ8 [REACH, Sparser; PMID 33723235]; Hgf [REACH; PMID 31138329]; Mavs [REACH; PMID 34337844]; Ywhag [Sparser; PMID 23939908]; Mpz [REACH]; Dyrk2 [Sparser]
54. Phosphorylation at Ser635 by Dnm1l [REACH, Sparser; PMID 22511751, 29217195, 29768513, 29981473, 30158524, 33553168, 35087616]; Ralbp1 [REACH; PMID 21822277, 28083595]; A6HC66 [REACH; PMID 22628570, 29520173]; F7EYG9 [REACH, Sparser; PMID 26122121, 33080440]; Calm2 [REACH; PMID 25672499, 34728782]; Calm2-ps2 [REACH; PMID 25672499, 34728782]; A0A8I6B409 [REACH; PMID 25672499, 34728782]; Calm1 [REACH; PMID 25672499, 34728782]; Zfp42 [Sparser; PMID 23939908, 28648983]; Zfp42 [Sparser; PMID 23939908, 28648983]; Gsk3b [REACH; PMID 30337876]; Rock1 [REACH, RLIMS-P; PMID 29654945]; Lrrk2 [REACH; PMID 30022868]; Rala [REACH; PMID 28083595]; Tnfrsf1a [REACH; PMID 27362805]; Adrm1 [REACH; PMID 29209146]; Ulk1 [REACH; PMID 30511961]; P4hb [REACH; PMID 30158524]; Nod2 [REACH; PMID 29290987]; A0A8I5Y614 [REACH; PMID 30258050]; Gpbar1 [REACH; PMID 29339725]; Rhoa [REACH; PMID 29953931]; A0A8I5Y1A4 [REACH; PMID 32339784]; Cycs [REACH; PMID 32339784]; Cycsl2 [REACH; PMID 32339784]; Esr1 [REACH; PMID 32001259]; Mapk8 [REACH; PMID 32346136]; Fyn [REACH; PMID 33409551]; A6HJQ8 [REACH, Sparser; PMID 33723235]; Hgf [REACH; PMID 31138329]; Mavs [REACH; PMID 34337844]; Ywhag [Sparser; PMID 23939908]; Mpz [REACH]; Dyrk2 [Sparser]
55. Phosphorylation at Ser656 by Dnm1l [REACH; PMID 26977249, 28060722, 28743390, 29445732, 31551926, 33553168]; A6HHY7 [REACH; PMID 22049414, 24412345, 28556983, 32108342, 32312949]; Gsk3b [REACH; PMID 23185298, 25920809]; Pink1 [REACH; PMID 28060722, 32351292]; Mfn2 [REACH; PMID 28743390, 29891783]; Cdk5 [REACH; PMID 33804169]; Mtor [REACH; PMID 28484465]; Rhoa [REACH; PMID 24167410]; Mpz [REACH; PMID 31578315]; Calm2 [REACH; PMID 33804169]; Calm2-ps2 [REACH; PMID 33804169]; A0A8I6B409 [REACH; PMID 33804169]; Calm1 [REACH; PMID 33804169]; Atf4 [REACH; PMID 27638049]; Fut2 [REACH; PMID 27147971]; A0A8J8XL70 [REACH; PMID 27973457]; A0A8I6G5V3 [REACH; PMID 29452639]; A0A0H2UHD3 [REACH; PMID 25920809]; A6HLV7 [REACH; PMID 33895160]; Cpt1a [REACH; PMID 34963686]; Tardbp [REACH; PMID 32760239]; Gsk3a [REACH; PMID 30398976]; A6ISC6 [Sparser; PMID 31242551]
56. Phosphorylation at Ser684 by A6IH00 [REACH; PMID 33596274]